# Pentose phosphate pathway - Denitratisoma oestradiolicum
KEGG pathway doe00030
Organism: Denitratisoma oestradiolicum (Prokaryotes > Bacteria > Betaproteobacteria > Denitratisoma)
Genes are placed on KEGG's reference pathway by orthology. The organism may not use every step.
Class: Metabolism > Carbohydrate metabolism

[Pentose phosphate pathway (Pentose phosphate cycle) (module M00004, partly present)]
Step 1: beta-D-Glucose 6-phosphate => D-Glucono-1,5-lactone 6-phosphate. Reaction R02736 or R10907. No gene is listed for this step.
Step 2: D-Glucono-1,5-lactone 6-phosphate => 6-Phospho-D-gluconate. Reaction R02035. No gene is listed for this step.
Step 3: 6-Phospho-D-gluconate => D-Ribulose 5-phosphate. Reaction R01528 or R10221. No gene is listed for this step.
Step 4: D-Ribulose 5-phosphate <=> D-Xylulose 5-phosphate (R01529, EC 5.1.3.1). Catalysed by ribulose-phosphate 3-epimerase: rpe (DENOEST_0616).
Step 5: From the product of step 3: D-Ribulose 5-phosphate <=> D-Ribose 5-phosphate. D-Ribose 5-phosphate <=> D-Ribulose 5-phosphate (R01056, EC 5.3.1.6). Catalysed by ribose 5-phosphate isomerase A: rpiA (DENOEST_3290).
Step 6: D-Ribose 5-phosphate + D-Xylulose 5-phosphate <=> Sedoheptulose 7-phosphate + D-Glyceraldehyde 3-phosphate. Sedoheptulose 7-phosphate + D-Glyceraldehyde 3-phosphate <=> D-Ribose 5-phosphate + D-Xylulose 5-phosphate (R01641, EC 2.2.1.1). Catalysed by transketolase: DENOEST_2723, DENOEST_2724, tktA (DENOEST_3282).
Step 7: Sedoheptulose 7-phosphate + D-Glyceraldehyde 3-phosphate <=> D-Erythrose 4-phosphate + D-Fructose 6-phosphate. Reaction R08575. No gene is listed for this step.
Step 8: D-Erythrose 4-phosphate + D-Xylulose 5-phosphate <=> D-Fructose 6-phosphate + D-Glyceraldehyde 3-phosphate. D-Fructose 6-phosphate + D-Glyceraldehyde 3-phosphate <=> D-Erythrose 4-phosphate + D-Xylulose 5-phosphate (R01067, EC 2.2.1.1). Catalysed by transketolase: DENOEST_2723, DENOEST_2724, tktA.
Step 9: D-Fructose 6-phosphate <=> alpha-D-Glucose 6-phosphate. alpha-D-Glucose 6-phosphate <=> D-Fructose 6-phosphate (R13199, EC 5.3.1.9). Catalysed by glucose-6-phosphate isomerase: pgi (DENOEST_3582).
Step 10: alpha-D-Glucose 6-phosphate <=> beta-D-Glucose 6-phosphate (R02739, EC 5.3.1.9). Catalysed by glucose-6-phosphate isomerase: pgi.

[Formaldehyde assimilation, ribulose monophosphate pathway (module M00345, partly present)]
Step 1: D-Ribulose 5-phosphate + Formaldehyde <=> D-arabino-Hex-3-ulose 6-phosphate. Reaction R05338. No gene is listed for this step.
Step 2: D-arabino-Hex-3-ulose 6-phosphate <=> D-Fructose 6-phosphate. Reaction R05339. No gene is listed for this step.
Step 3: D-Fructose 6-phosphate => D-Fructose 1,6-bisphosphate. ATP + D-Fructose 6-phosphate <=> ADP + D-Fructose 1,6-bisphosphate (R00756, EC 2.7.1.11). Catalysed by ATP-dependent phosphofructokinase / diphosphate-dependent phosphofructokinase: pfkA (DENOEST_3240), pfp (DENOEST_3241).
Step 4: D-Fructose 1,6-bisphosphate <=> D-Glyceraldehyde 3-phosphate. D-Fructose 1,6-bisphosphate <=> Glycerone phosphate + D-Glyceraldehyde 3-phosphate (R01068, EC 4.1.2.13). Catalysed by fructose-bisphosphate aldolase, class II: fda (DENOEST_3278).

[Further reactions]
- D-Ribose 5-phosphate <=> 5-Phospho-alpha-D-ribose 1-diphosphate. ATP + D-Ribose 5-phosphate <=> AMP + 5-Phospho-alpha-D-ribose 1-diphosphate (R01049, EC 2.7.6.1). Catalysed by ribose-phosphate pyrophosphokinase: prs (DENOEST_3634).
- D-Fructose 6-phosphate <=> D-Fructose 1,6-bisphosphate. Diphosphate + D-Fructose 6-phosphate <=> Orthophosphate + D-Fructose 1,6-bisphosphate (R00764, EC 2.7.1.90). Catalysed by ATP-dependent phosphofructokinase / diphosphate-dependent phosphofructokinase: pfkA, pfp.
- D-Fructose 1,6-bisphosphate => D-Fructose 6-phosphate. D-Fructose 1,6-bisphosphate + H2O <=> D-Fructose 6-phosphate + Orthophosphate (R00762, EC 3.1.3.11). Catalysed by fructose-1,6-bisphosphatase I: fbp (DENOEST_0661).
- alpha-D-Glucose 6-phosphate <=> beta-D-Fructose 6-phosphate (R02740, EC 5.3.1.9). Catalysed by glucose-6-phosphate isomerase: pgi.
- D-Gluconic acid => 2-Keto-D-gluconic acid. D-Gluconic acid + FAD <=> 2-Keto-D-gluconic acid + FADH2 (R01741, EC 1.1.99.3). Catalysed by gluconate 2-dehydrogenase gamma chain: DENOEST_2539.
- alpha-D-Ribose 1-phosphate <=> D-Ribose 5-phosphate (R01057, EC 5.4.2.2). Catalysed by phosphomannomutase / phosphoglucomutase: pgm (DENOEST_2915).
- D-Glucose => D-Glucono-1,5-lactone. D-Glucose + Ubiquinone <=> D-Glucono-1,5-lactone + Ubiquinol (R06620, EC 1.1.5.2). Catalysed by quinoprotein glucose dehydrogenase: DENOEST_0778, DENOEST_2692.

[Modules complete in this genome]
- PRPP biosynthesis, ribose-5P => PRPP (M00005)
